Coenzyme A biosynthesis in Algoriphagus aquimarinus

Class: Cofactor biosynthesis. Proteins placed by automatic annotation (unreviewed entries).

Sub-pathway: CoA from (R)-pantothenate
Step 1 of 5: pantothenate kinase (EC 2.7.1.33). Genes: coaX (SAMN04489723_101199, A0A1I0VIL0), coaX (SAMN04489723_11546, A0A1I1BSP8)
  (R)-pantothenate + ATP = (R)-4'-phosphopantothenate + ADP + H(+) [RHEA:16373]
Step 3 of 5: phosphopantothenoylcysteine decarboxylase (EC 4.1.1.36); phosphopantothenate--cysteine ligase (CTP) (EC 6.3.2.5). Genes: coaBC (SAMN04489723_12041, A0A1I1C0I8)
  N-[(R)-4-phosphopantothenoyl]-L-cysteine + H(+) = (R)-4'-phosphopantetheine + CO2 [RHEA:16793]
  (R)-4'-phosphopantothenate + L-cysteine + CTP = N-[(R)-4-phosphopantothenoyl]-L-cysteine + CMP + diphosphate + H(+) [RHEA:19397]
Step 4 of 5: pantetheine-phosphate adenylyltransferase (EC 2.7.7.3). Genes: coaD (SAMN04489723_107214, A0A1I1AAN9)
  (R)-4'-phosphopantetheine + ATP + H(+) = 3'-dephospho-CoA + diphosphate [RHEA:19801]
Step 5 of 5: dephospho-CoA kinase (EC 2.7.1.24). Genes: coaE (SAMN04489723_102321, A0A1I0WVX3)
  3'-dephospho-CoA + ATP = ADP + CoA + H(+) [RHEA:18245]
